Organism: Marchantia polymorpha
Source: MapMan bin assignment (PLAZA 5.0)

Genes assigned to this bin (1):
- Mapoly0030s0087

MapMan bin: Cell wall organisation > hemicellulose > xyloglucan > biosynthesis > 1,4-beta-glucan synthase (CSLC)
Identifier: 21.2.1.1.1
Parent bin: Cell wall organisation > hemicellulose > xyloglucan > biosynthesis
